# Mycobacterium avium 104

Carbohydrate-active enzymes of this genome, by CAZy family (locus or protein name [GenBank protein]).
Taxonomy ID: 243243
Lineage: cellular organisms; Bacteria; Bacillati; Actinomycetota; Actinomycetes; Mycobacteriales; Mycobacteriaceae; Mycobacterium; Mycobacterium avium complex (MAC); Mycobacterium avium
Glycoside Hydrolases (GH) in 37 proteins; GlycosylTransferases (GT) in 50 proteins; Carbohydrate Esterases (CE) in 17 proteins; Carbohydrate-Binding Modules (CBM) in 4 proteins

GH3 (2): MAV_4994 [ABK65586.1]; MAV_4920 [ABK66487.1]
GH5 (1): MAV_0332 [ABK65310.1]
GH6 (1): MAV_0326 [ABK66869.1]
GH13 (5): MAV_2842 [ABK64540.1]; MAV_5186 [ABK67332.1]; MAV_1547 [ABK68277.1]; MAV_1700 [ABK68434.1]; MAV_3211 [ABK68969.1]
GH15 (2): MAV_1780 [ABK66149.1]; MAV_3094 [ABK67780.1]
GH16 (2): MAV_2761 [ABK65203.1]; MAV_4844 [ABK67366.1]
GH25 (1): MAV_0787 [ABK65697.1]
GH38 (1): MAV_4512 [ABK68894.1]
GH57 (1): MAV_3878 [ABK66576.1]
GH65 (1): MAV_4352 [ABK69349.1]
GH76 (1): MAV_4787 [ABK66961.1]
GH77 (1): MAV_2934 [ABK65447.1]
GH92 (1): MAV_4560 [ABK67652.1]
GH172 (1): MAV_0365 [ABK67495.1]
GH176 (1): MAV_1025 [ABK64784.1]
GH178 (1): MAV_2757 [ABK65589.1]
GH183 (3): MAV_1035 [ABK68885.1]; MAV_0395 [ABK68140.1]; MAV_0331 [ABK67602.1]
GHnc (8): MAV_0681 [ABK65241.1]; MAV_1163 [ABK67298.1]; MAV_1369 [ABK68875.1]; MAV_0996 [ABK69093.1]; MAV_2818 [ABK66837.1]; MAV_1722 [ABK69092.1]; MAV_1648 [ABK66642.1]; MAV_2754 [ABK67344.1]
GT1 (7): glycosyltransferase B (GtfB;MAV_3258) [ABK68526.1]; rhamnosyltransferase A (RtfA) (fragment) [AAR24899.1]; MAV_3994 (fragment) [ABK65863.1]; MAV_3631 [ABK66454.1]; MAV_2747 [ABK66485.1]; MAV_3265 [ABK67758.1]; MAV_3653 [ABK68227.1]
GT2 (10): MAV_4605 [ABK64552.1]; MAV_0525 [ABK64555.1]; MAV_0209 [ABK64664.1]; MAV_3255 (fragment) [ABK65382.1]; MAV_4086 [ABK66067.1]; MAV_4230 [ABK67724.1]; MAV_0237 [ABK68441.1]; MAV_4083 [ABK68772.1]; MAV_4475 [ABK69017.1]; MAV_3253 (fragment) [ABK69343.1]
GT4 (13): MAV_4064 [ABK66013.1]; MAV_2306 [ABK66338.1]; MAV_1024 [ABK66649.1]; MAV_1137 [ABK66719.1]; MAV_2755 (possible fragment) [ABK66777.1]; MAV_4586 [ABK67055.1]; MAV_4943 [ABK67103.1]; MAV_3879 [ABK67158.1]; MAV_3486 [ABK67391.1]; MAV_4664 [ABK67713.1]; MAV_2143 [ABK67887.1]; MAV_1357 [ABK68780.1]; MAV_4082 [ABK69507.1]
GT9 (2): MAV_4091 [ABK65607.1]; MAV_4087 [ABK65774.1]
GT20 (1): MAV_0666 [ABK67904.1]
GT28 (1): MAV_2336 [ABK69036.1]
GT35 (1): MAV_1549 [ABK67212.1]
GT39 (1): MAV_1126 [ABK66738.1]
GT51 (2): MAV_0446 [ABK68195.1]; MAV_0071 [ABK69494.1]
GT53 (2): MAV_0229 (fragment) [ABK65496.1]; MAV_0225 [ABK68482.1]
GT81 (1): MAV_1353 [ABK66613.1]
GT83 (2): MAV_3138 (fragment) [ABK67600.1]; MAV_4843 [ABK68088.1]
GT85 (1): MAV_0230 [ABK66246.1]
GT87 (2): MAV_1298 (possible fragment) [ABK65752.1]; MAV_2312 (fragment) [ABK68984.1]
GT89 (1): MAV_0212 [ABK67928.1]
GT119 (2): MAV_2335 (FtsW) [ABK68329.1]; MAV_0021 [ABK67416.1]
GTnc (1): MAV_4081 [ABK67015.1]
CE1 (4): MAV_0215 [ABK64781.1]; MAV_2816 [ABK67881.1]; MAV_5183 [ABK67972.1]; MAV_0214 [ABK69313.1]
CE4 (1): MAV_1218 [ABK65494.1]
CE5 (9): MAV_2169 [ABK64856.1]; MAV_0369 [ABK65326.1]; MAV_4396 [ABK66838.1]; MAV_4283 (fragment) [ABK66923.1]; MAV_1682 [ABK67007.1]; MAV_2961 [ABK67102.1]; MAV_2741 [ABK67733.1]; MAV_4394 [ABK67856.1]; MAV_2759 (fragment) [ABK68326.1]
CE9 (1): MAV_4307 [ABK67082.1]
CE14 (2): MAV_1206 [ABK67153.1]; MAV_1310 [ABK67372.1]
CBM2 (1): MAV_2710 [ABK66902.1]
CBM48+GH13 (3): MAV_4100 [ABK67213.1]; MAV_3210 [ABK67228.1]; MAV_3212 [ABK68344.1]